Organism: Cetobacterium ceti. Proteins placed by automatic annotation (unreviewed entries).

Member: beta-ketoacyl-[acyl-carrier-protein] synthase III (EC 2.3.1.180). Genes: fabH (SAMN02745174_00697, A0A1T4L028)
  malonyl-[ACP] + acetyl-CoA + H(+) = 3-oxobutanoyl-[ACP] + CO2 + CoA [RHEA:12080]
Member: 3-oxoacyl-[acyl-carrier-protein] reductase (EC 1.1.1.100). Genes: SAMN02745174_00419 (A0A1T4KGN3)
  a (3R)-hydroxyacyl-[ACP] + NADP(+) = a 3-oxoacyl-[ACP] + NADPH + H(+) [RHEA:17397]
Member: beta-ketoacyl-[acyl-carrier-protein] synthase I (EC 2.3.1.41); beta-ketoacyl-[acyl-carrier-protein] synthase II (EC 2.3.1.179). Genes: SAMN02745174_00694 (A0A1T4L0F6)
  a fatty acyl-[ACP] + malonyl-[ACP] + H(+) = a 3-oxoacyl-[ACP] + holo-[ACP] + CO2 [RHEA:22836]
  (9Z)-hexadecenoyl-[ACP] + malonyl-[ACP] + H(+) = 3-oxo-(11Z)-octadecenoyl-[ACP] + holo-[ACP] + CO2 [RHEA:55040]
Other members. Genes: SAMN02745174_00190 (A0A1T4JZ54), acpP (SAMN02745174_00695, A0A1T4KZY5)

Pathway: fatty acid biosynthesis (lipid metabolism) in Cetobacterium ceti.
